superpathway of cytosolic glycolysis (plants), pyruvate dehydrogenase and TCA cycle

Organism: Brassica rapa ssp. Pekinensis
Source: ChinesecabbageCyc enzyme list, placed on PMN pathways by enzyme name (computationally predicted pathway/genome database)

Reaction steps:
[glycolysis IV (plant cytosol)]
1. ATP + β-D-fructofuranose 6-phosphate => H+ + ADP + β-D-fructofuranose 1,6-bisphosphate (EC 2.7.1.11; 6PFRUCTPHOS-RXN)
   enzyme: 6-phosphofructokinase, encoded by BRAA03G012880.3.5C, BRAA03G045030.3.5C, BRAA09G056530.3.5C, BRAA05G018240.3.5C, BRAA10G005380.3.5C, BRAA10G014920.3.5C, BRAA06G015450.3.5C, BRAA01G005240.3.5C, BRAA01G008360.3.5C, BRAA01G014720.3.5C, BRAA06G042300.3.5C, BRAA01G017060.3.5C, BRAA01G018370.3.5C, BRAA02G013060.3.5C, BRAA08G010830.3.5C, BRAA08G022380.3.5C
2. β-D-fructofuranose 6-phosphate + diphosphate => H+ + phosphate + β-D-fructofuranose 1,6-bisphosphate (EC 2.7.1.90; 2.7.1.90-RXN)
   enzyme: diphosphate:fructose-6-phosphate 1-phosphotransferase, encoded by BRAA03G042320.3.5C, BRAA09G026920.3.5C, BRAA09G045750.3.5C, BRAA10G008640.3.5C, BRAA06G009660.3.5C, BRAA01G004050.3.5C, BRAA06G016800.3.5C, BRAA01G035700.3.5C, BRAA07G041170.3.5C, BRAA08G020310.3.5C, BRAA02G033950.3.5C, BRAA08G028180.3.5C, BRAA08G031840.3.5C
3. β-D-fructofuranose 1,6-bisphosphate <=> glycerone phosphate + D-glyceraldehyde 3-phosphate (EC 4.1.2.13; F16ALDOLASE-RXN)
   enzyme: fructose-bisphosphate aldolase, encoded by BRAA04G007100.3.5C, BRAA04G016600.3.5C, BRAA09G045970.3.5C, BRAA04G027200.3.5C, BRAA09G057310.3.5C, BRAA10G032480.3.5C, BRAA01G000220.3.5C, BRAA01G017330.3.5C, BRAA06G046000.3.5C, BRAA07G021770.3.5C, BRAA08G023150.3.5C, BRAA02G035630.3.5C
   follows step 1
4. glycerone phosphate <=> D-glyceraldehyde 3-phosphate (EC 5.3.1.1; TRIOSEPISOMERIZATION-RXN)
   enzyme: triose-phosphate isomerase, encoded by BRAA04G004940.3.5C, BRAA04G008440.3.5C, BRAA04G016380.3.5C, BRAA09G048140.3.5C, BRAA09G057450.3.5C, BRAA06G020880.3.5C, BRAA07G022820.3.5C
5. D-glyceraldehyde 3-phosphate + phosphate + NAD+ <=> H+ + 3-phospho-D-glyceroyl phosphate + NADH (EC 1.2.1.12; GAPOXNPHOSPHN-RXN)
   enzyme: glyceraldehyde-3-phosphate dehydrogenase, encoded by BRAA03G031930.3.5C, BRAA09G061970.3.5C, BRAA09G062400.3.5C, BRAA05G043470.3.5C, BRAA06G008970.3.5C, BRAA06G009790.3.5C, BRAA06G012220.3.5C, BRAA06G039530.3.5C, BRAA07G027160.3.5C, BRAA01G044400.3.5C, BRAA08G007500.3.5C, BRAA02G026220.3.5C, BRAA02G038480.3.5C, BRAA02G039840.3.5C, BRAA08G031050.3.5C
   follows step 3
6. 3-phospho-D-glyceroyl phosphate + ADP <=> 3-phospho-D-glycerate + ATP (EC 2.7.2.3; PHOSGLYPHOS-RXN)
   enzyme: phosphoglycerate kinase, encoded by BRAA03G035940.3.5C, BRAA05G035340.3.5C, BRAA07G027150.3.5C, BRAA01G039870.3.5C, BRAA07G043420.3.5C, BRAA02G026270.3.5C
7. D-glyceraldehyde 3-phosphate + NADP+ + H2O => 2 H+ + 3-phospho-D-glycerate + NADPH (EC 1.2.1.9; 1.2.1.9-RXN)
   enzyme: NADP-dependent glyceraldehyde-3-phosphate dehydrogenase, encoded by BRAA04G018840.3.5C, BRAA09G055490.3.5C
   follows step 4
8. 3-phospho-D-glycerate <=> 2-phospho-D-glycerate (EC 5.4.2.12; 3PGAREARR-RXN)
   enzyme: 2,3-bisphosphoglycerate-independent phosphoglycerate mutase, encoded by BRAA05G038750.3.5C, BRAA06G037390.3.5C, BRAA02G030380.3.5C, BRAA02G040890.3.5C, BRAA08G033050.3.5C
   follows step 6
9. 2-phospho-D-glycerate <=> phosphoenolpyruvate + H2O (EC 4.2.1.11; 2PGADEHYDRAT-RXN)
   enzyme: enolase, encoded by BRAA03G018980.3.5C, BRAA04G017150.3.5C, BRAA09G045980.3.5C, BRAA04G027230.3.5C, BRAA05G008660.3.5C, BRAA05G013260.3.5C, BRAA05G014900.3.5C, BRAA10G005930.3.5C, BRAA10G011560.3.5C, BRAA07G039080.3.5C
10. H+ + phosphoenolpyruvate + ADP => pyruvate + ATP (EC 2.7.1.40; PEPDEPHOS-RXN)
   enzyme: pyruvate kinase, encoded by BRAA03G013010.3.5C, BRAA09G008120.3.5C, BRAA03G031910.3.5C, BRAA03G041100.3.5C, BRAA09G025230.3.5C, BRAA04G007030.3.5C, BRAA09G043830.3.5C, BRAA09G046010.3.5C, BRAA09G049450.3.5C, BRAA10G030850.3.5C, BRAA05G023790.3.5C, BRAA10G003960.3.5C, BRAA10G011490.3.5C, BRAA10G014690.3.5C, BRAA05G043410.3.5C, BRAA10G015970.3.5C, BRAA10G020090.3.5C, BRAA06G027410.3.5C, BRAA06G028270.3.5C, BRAA06G033790.3.5C, BRAA07G010450.3.5C, BRAA01G024180.3.5C, BRAA07G016790.3.5C, BRAA07G021810.3.5C, BRAA07G024830.3.5C, BRAA01G032200.3.5C, BRAA07G029040.3.5C, BRAA01G037680.3.5C, BRAA01G037690.3.5C, BRAA01G044470.3.5C, BRAA08G002340.3.5C, BRAA02G015450.3.5C, BRAA02G015460.3.5C, BRAA02G019270.3.5C, BRAA03G003790.3.5C
[pyruvate decarboxylation to acetyl CoA]
11. coenzyme A + a [pyruvate dehydrogenase E2 protein] N6-S-acetyldihydrolipoyl-L-lysine => acetyl-CoA + a [pyruvate dehydrogenase E2 protein] N6-dihydrolipoyl-L-lysine (EC 2.3.1.12; RXN0-1133)
   enzyme: lipoate acetyltransferase, encoded by BRAA03G008900.3.5C, BRAA03G036700.3.5C, BRAA09G025520.3.5C, BRAA09G032140.3.5C, BRAA04G007640.3.5C, BRAA09G045370.3.5C, BRAA05G034120.3.5C, BRAA06G000780.3.5C, BRAA10G022330.3.5C, BRAA10G022360.3.5C, BRAA06G027910.3.5C, BRAA06G040020.3.5C, BRAA03G004780.3.5C, BRAA03G004790.3.5C
   follows step 13
12. a [pyruvate dehydrogenase E2 protein] N6-dihydrolipoyl-L-lysine + NAD+ => a [pyruvate dehydrogenase E2 protein] N6-lipoyl-L-lysine + NADH + H+ (EC 1.8.1.4; RXN0-1132)
   enzyme: dihydrolipoamide dehydrogenase, encoded by BRAA03G038180.3.5C, BRAA03G047280.3.5C, BRAA05G031210.3.5C, BRAA06G004880.3.5C, BRAA01G020730.3.5C
13. pyruvate + a [pyruvate dehydrogenase E2 protein] N6-lipoyl-L-lysine + H+ => a [pyruvate dehydrogenase E2 protein] N6-S-acetyldihydrolipoyl-L-lysine + CO2 (EC 1.2.4.1; RXN0-1134)
   enzyme: pyruvate:[dihydrolipoyllysine-residue acetyltransferase]-lipoyllysine 2-oxidoreductase, encoded by BRAA03G015780.3.5C, BRAA03G062810.3.5C, BRAA09G036460.3.5C, BRAA09G040890.3.5C, BRAA09G067680.3.5C, BRAA10G000760.3.5C, BRAA10G009340.3.5C, BRAA07G014010.3.5C, BRAA01G028600.3.5C, BRAA07G036030.3.5C, BRAA02G016560.3.5C, BRAA08G023960.3.5C
[TCA cycle II (plants and fungi)]
14. fumarate + H2O <=> (S)-malate (EC 4.2.1.2; FUMHYDR-RXN)
   enzyme: fumarase C, encoded by BRAA05G000370.3.5C, BRAANNG003280.3.5C, BRAA01G045460.3.5C
   follows step 22
15. (S)-malate + NAD+ <=> oxaloacetate + NADH + H+ (EC 1.1.1.37; MALATE-DEH-RXN)
   enzyme: malate dehydrogenase, encoded by BRAA03G011960.3.5C, BRAA09G020660.3.5C, BRAA04G017740.3.5C, BRAA10G031270.3.5C, BRAA05G017570.3.5C, BRAA10G002830.3.5C, BRAA10G014960.3.5C, BRAA10G016400.3.5C, BRAA06G001470.3.5C, BRAA06G009030.3.5C, BRAA06G020020.3.5C, BRAA06G025010.3.5C, BRAA06G034290.3.5C, BRAA07G000880.3.5C, BRAA07G028670.3.5C, BRAA02G003130.3.5C, BRAA02G004150.3.5C, BRAA08G001710.3.5C, BRAA02G011920.3.5C, BRAA08G035420.3.5C, BRAA03G004890.3.5C
16. acetyl-CoA + H2O + oxaloacetate => citrate + coenzyme A + H+ (EC 2.3.3.3, 2.3.3.16, 2.3.3.1; CITSYN-RXN)
   enzyme: citrate synthase, encoded by BRAA03G023450.3.5C, BRAA04G002300.3.5C, BRAA04G002830.3.5C, BRAA09G050830.3.5C, BRAA09G050840.3.5C, BRAA04G032320.3.5C, BRAA05G003160.3.5C, BRAA05G016170.3.5C, BRAA07G024410.3.5C
17. citrate <=> cis-aconitate + H2O (EC 4.2.1.3; ACONITATEDEHYDR-RXN)
   enzyme: aconitase, encoded by BRAA03G042560.3.5C, BRAA06G008300.3.5C, BRAA01G002700.3.5C, BRAA07G007270.3.5C, BRAA07G007280.3.5C, BRAA08G020020.3.5C, BRAA08G020980.3.5C
18. cis-aconitate + H2O <=> D-threo-isocitrate (EC 4.2.1.3; ACONITATEHYDR-RXN)
   enzyme: aconitase, encoded by BRAA03G042560.3.5C, BRAA06G008300.3.5C, BRAA01G002700.3.5C, BRAA07G007270.3.5C, BRAA07G007280.3.5C, BRAA08G020020.3.5C, BRAA08G020980.3.5C
19. NAD+ + D-threo-isocitrate => 2-oxoglutarate + NADH + CO2 (EC 1.1.1.286, 1.1.1.41; ISOCITRATE-DEHYDROGENASE-NAD+-RXN)
   enzyme: isocitrate dehydrogenase, encoded by BRAA03G006480.3.5C, BRAA10G032700.3.5C, BRAA05G037860.3.5C, BRAA01G003140.3.5C, BRAA06G023290.3.5C, BRAA07G003980.3.5C, BRAA07G024160.3.5C, BRAA07G032830.3.5C, BRAA02G000850.3.5C, BRAA02G017350.3.5C, BRAA08G015780.3.5C, BRAA08G021180.3.5C, BRAA02G026260.3.5C, BRAA03G000900.3.5C
20. 2-oxoglutarate + coenzyme A + NAD+ => succinyl-CoA + CO2 + NADH (EC 1.2.1.105; 2OXOGLUTARATEDEH-RXN)
   no enzyme is linked to this step in the database
21. succinyl-CoA + ADP + phosphate <=> succinate + coenzyme A + ATP (EC 6.2.1.5; SUCCCOASYN-RXN)
   enzyme: succinyl-CoA synthetase, encoded by BRAA09G013860.3.5C, BRAA03G044070.3.5C, BRAA10G030610.3.5C, BRAA07G000380.3.5C, BRAA02G002690.3.5C, BRAA03G003460.3.5C
22. an electron-transfer quinone + succinate [in] <=> an electron-transfer quinol + fumarate [in] (EC 1.3.5.1; RXN-14971; location: inner membrane (sensu Gram-negative Bacteria))
   enzyme: succinate dehydrogenase, encoded by BRAA09G003370.3.5C, BRAA09G009650.3.5C, BRAA03G024340.3.5C, BRAA10G031220.3.5C, BRAA05G001320.3.5C, BRAA05G018430.3.5C, BRAA10G006660.3.5C, BRAA06G005720.3.5C, BRAA06G019640.3.5C, BRAA06G030940.3.5C, BRAA06G039010.3.5C, BRAA07G017740.3.5C, BRAA07G020990.3.5C, BRAA08G005200.3.5C, BRAA02G039200.3.5C, BRAA02G046910.3.5C, BRAA02G047560.3.5C, BRAA08G033760.3.5C

Genes (230): BRAA03G012880.3.5C, BRAA03G045030.3.5C, BRAA09G056530.3.5C, BRAA05G018240.3.5C, BRAA10G005380.3.5C, BRAA10G014920.3.5C, BRAA06G015450.3.5C, BRAA01G005240.3.5C, BRAA01G008360.3.5C, BRAA01G014720.3.5C, BRAA06G042300.3.5C, BRAA01G017060.3.5C, BRAA01G018370.3.5C, BRAA02G013060.3.5C, BRAA08G010830.3.5C, BRAA08G022380.3.5C, BRAA03G042320.3.5C, BRAA09G026920.3.5C, BRAA09G045750.3.5C, BRAA10G008640.3.5C, BRAA06G009660.3.5C, BRAA01G004050.3.5C, BRAA06G016800.3.5C, BRAA01G035700.3.5C, BRAA07G041170.3.5C, BRAA08G020310.3.5C, BRAA02G033950.3.5C, BRAA08G028180.3.5C, BRAA08G031840.3.5C, BRAA04G007100.3.5C, BRAA04G016600.3.5C, BRAA09G045970.3.5C, BRAA04G027200.3.5C, BRAA09G057310.3.5C, BRAA10G032480.3.5C, BRAA01G000220.3.5C, BRAA01G017330.3.5C, BRAA06G046000.3.5C, BRAA07G021770.3.5C, BRAA08G023150.3.5C, BRAA02G035630.3.5C, BRAA04G004940.3.5C, BRAA04G008440.3.5C, BRAA04G016380.3.5C, BRAA09G048140.3.5C, BRAA09G057450.3.5C, BRAA06G020880.3.5C, BRAA07G022820.3.5C, BRAA03G031930.3.5C, BRAA09G061970.3.5C, BRAA09G062400.3.5C, BRAA05G043470.3.5C, BRAA06G008970.3.5C, BRAA06G009790.3.5C, BRAA06G012220.3.5C, BRAA06G039530.3.5C, BRAA07G027160.3.5C, BRAA01G044400.3.5C, BRAA08G007500.3.5C, BRAA02G026220.3.5C, BRAA02G038480.3.5C, BRAA02G039840.3.5C, BRAA08G031050.3.5C, BRAA03G035940.3.5C, BRAA05G035340.3.5C, BRAA07G027150.3.5C, BRAA01G039870.3.5C, BRAA07G043420.3.5C, BRAA02G026270.3.5C, BRAA04G018840.3.5C, BRAA09G055490.3.5C, BRAA05G038750.3.5C, BRAA06G037390.3.5C, BRAA02G030380.3.5C, BRAA02G040890.3.5C, BRAA08G033050.3.5C, BRAA03G018980.3.5C, BRAA04G017150.3.5C, BRAA09G045980.3.5C, BRAA04G027230.3.5C, BRAA05G008660.3.5C, BRAA05G013260.3.5C, BRAA05G014900.3.5C, BRAA10G005930.3.5C, BRAA10G011560.3.5C, BRAA07G039080.3.5C, BRAA03G013010.3.5C, BRAA09G008120.3.5C, BRAA03G031910.3.5C, BRAA03G041100.3.5C, BRAA09G025230.3.5C, BRAA04G007030.3.5C, BRAA09G043830.3.5C, BRAA09G046010.3.5C, BRAA09G049450.3.5C, BRAA10G030850.3.5C, BRAA05G023790.3.5C, BRAA10G003960.3.5C, BRAA10G011490.3.5C, BRAA10G014690.3.5C, BRAA05G043410.3.5C, BRAA10G015970.3.5C, BRAA10G020090.3.5C, BRAA06G027410.3.5C, BRAA06G028270.3.5C, BRAA06G033790.3.5C, BRAA07G010450.3.5C, BRAA01G024180.3.5C, BRAA07G016790.3.5C, BRAA07G021810.3.5C, BRAA07G024830.3.5C, BRAA01G032200.3.5C, BRAA07G029040.3.5C, BRAA01G037680.3.5C, BRAA01G037690.3.5C, BRAA01G044470.3.5C, BRAA08G002340.3.5C, BRAA02G015450.3.5C, BRAA02G015460.3.5C, BRAA02G019270.3.5C, BRAA03G003790.3.5C, BRAA03G008900.3.5C, BRAA03G036700.3.5C, BRAA09G025520.3.5C, BRAA09G032140.3.5C, BRAA04G007640.3.5C, BRAA09G045370.3.5C, BRAA05G034120.3.5C, BRAA06G000780.3.5C, BRAA10G022330.3.5C, BRAA10G022360.3.5C, BRAA06G027910.3.5C, BRAA06G040020.3.5C, BRAA03G004780.3.5C, BRAA03G004790.3.5C, BRAA03G038180.3.5C, BRAA03G047280.3.5C, BRAA05G031210.3.5C, BRAA06G004880.3.5C, BRAA01G020730.3.5C, BRAA03G015780.3.5C, BRAA03G062810.3.5C, BRAA09G036460.3.5C, BRAA09G040890.3.5C, BRAA09G067680.3.5C, BRAA10G000760.3.5C, BRAA10G009340.3.5C, BRAA07G014010.3.5C, BRAA01G028600.3.5C, BRAA07G036030.3.5C, BRAA02G016560.3.5C, BRAA08G023960.3.5C, BRAA05G000370.3.5C, BRAANNG003280.3.5C, BRAA01G045460.3.5C, BRAA03G011960.3.5C, BRAA09G020660.3.5C, BRAA04G017740.3.5C, BRAA10G031270.3.5C, BRAA05G017570.3.5C, BRAA10G002830.3.5C, BRAA10G014960.3.5C, BRAA10G016400.3.5C, BRAA06G001470.3.5C, BRAA06G009030.3.5C, BRAA06G020020.3.5C, BRAA06G025010.3.5C, BRAA06G034290.3.5C, BRAA07G000880.3.5C, BRAA07G028670.3.5C, BRAA02G003130.3.5C, BRAA02G004150.3.5C, BRAA08G001710.3.5C, BRAA02G011920.3.5C, BRAA08G035420.3.5C, BRAA03G004890.3.5C, BRAA03G023450.3.5C, BRAA04G002300.3.5C, BRAA04G002830.3.5C, BRAA09G050830.3.5C, BRAA09G050840.3.5C, BRAA04G032320.3.5C, BRAA05G003160.3.5C, BRAA05G016170.3.5C, BRAA07G024410.3.5C, BRAA03G042560.3.5C, BRAA06G008300.3.5C, BRAA01G002700.3.5C, BRAA07G007270.3.5C, BRAA07G007280.3.5C, BRAA08G020020.3.5C, BRAA08G020980.3.5C, BRAA03G006480.3.5C, BRAA10G032700.3.5C, BRAA05G037860.3.5C, BRAA01G003140.3.5C, BRAA06G023290.3.5C, BRAA07G003980.3.5C, BRAA07G024160.3.5C, BRAA07G032830.3.5C, BRAA02G000850.3.5C, BRAA02G017350.3.5C, BRAA08G015780.3.5C, BRAA08G021180.3.5C, BRAA02G026260.3.5C, BRAA03G000900.3.5C, BRAA09G013860.3.5C, BRAA03G044070.3.5C, BRAA10G030610.3.5C, BRAA07G000380.3.5C, BRAA02G002690.3.5C, BRAA03G003460.3.5C, BRAA09G003370.3.5C, BRAA09G009650.3.5C, BRAA03G024340.3.5C, BRAA10G031220.3.5C, BRAA05G001320.3.5C, BRAA05G018430.3.5C, BRAA10G006660.3.5C, BRAA06G005720.3.5C, BRAA06G019640.3.5C, BRAA06G030940.3.5C, BRAA06G039010.3.5C, BRAA07G017740.3.5C, BRAA07G020990.3.5C, BRAA08G005200.3.5C, BRAA02G039200.3.5C, BRAA02G046910.3.5C, BRAA02G047560.3.5C, BRAA08G033760.3.5C

Identifier: PWY-5464
Pathway class: Generation of Precursor Metabolites and Energy
Sub-pathways: TCA cycle II (plants and fungi); glycolysis IV (plant cytosol); pyruvate decarboxylation to acetyl CoA
Linked pathways: β-D-fructofuranose 6-phosphate -> sucrose degradation III (sucrose invertase)
Expected taxonomic range: Viridiplantae
Evidence in the reference record: author statement, experimental
References: PMID 16798850

Summary (from the reference record of this pathway):
The glycolysis pathway represented here is also known as the 'Embden-Meyerhof-Parnas pathway'. First identified in yeast cells and mammalian tissue, it is now also seen as the 'central' metabolic pathway in plants, and can be found, if at least in part, in all organisms. Glycolysis has evolved as a catabolic anaerobic pathway that fulfills two essential functions: i) it oxidizes hexoses to generate ATP, reductants and pyruvate, and ii) it is an amphibolic pathway (pathway that involves both catabolism and anabolism) because it can reversibly produce hexoses from various low-molecular weight molecules. The ultimate purpose of the pathway is to convert carbon in its reduced form in storage carbohydrates (e.g. glycogen, starch and simpler carbohydrates such as sucrose, D-glucose and D-galactose). In plants, glycolysis is the predominant pathway fueling respiration (see TCA cycle) because, unlike animal mitochondria, plant mitochondria rarely respire fatty acids. In plants, this pathway occurs in two different subcellular locations: the cytosol and plastids, which are the sites of sucrose degradation III and starch degradation II, respectively. Whereas the plastidic glycolysis pathway (see glycolysis I) is identical to the conventional microbial glycolysis, the cytosolic pathway (i.e. this pathway) is slightly modified. These pathways can interact with one another though the action of highly selective transporters present in the inner plastid envelope. In chloroplasts in the dark, as well as in plastids of non-photosynthetic tissues, the primary function of glycolysis I is the degradation of starch to generate carbon skeletons, reductants and ATP for anabolic pathways such as that of fatty acid biosynthesis initiation I via acetyl-CoA biosynthesis (from pyruvate). In the cytosol, the same products are generated from the degradation of sucrose. The pathway starts with β-D-glucose-6-phosphate, which is made available from a variety of sources (in the plant plastids, it results from starch degradation II). The first committed step of glycolysis is the reversible conversion of β-D-glucose-6-phosphate into D-fructose-6-phosphate by an hexose phosphate isomerase, which changes the pyranose configuration of glucose into the furanose configuration of fructose. The second step is catalyzed by a phosphofructokinase in the presence of ATP; this step is irreversible (in the cytosol of plants, see sucrose degradation III, an alternative enzyme uses diphosphate instead of ATP). The third step is catalyzed by an aldolase which cleaves fructose-1,6-bisphosphate into interconvertable (they are keto-enol tautomers) two three-carbon fragments: D-glyceraldehyde-3-phosphate and dihydroxyacetone phosphate. The interconversion of these tautomers is facilitated by a triose phosphate isomerase. The following reaction, which adds one phosphate residue to D-glyceraldehyde-3-phosphate to form 1,3-bisphospho-D-glycerate, is freely reversible and requires NAD+ and phosphate. The next step releases one molecule of ATP during the conversion of 1,3-bisphospho-D-glycerate into 3-phospho-D-glycerate by a Mg2+-dependent glyceraldehyde-3-phosphate kinase. The next step requires little energy change and leads to the reversible transfer of a phosphate group from the 3- to the 2-hydroxyl group of glycerate, leading to the formation of 2-phospho-D-glycerate. The removal of a molecule of water by an enolase in the presence of Mg2+ converts 2-phospho-D-glycerate into phosphoenolpyruvate. The final step of glycolysis involves the ketolization of phosphoenolpyruvate to pyruvate by a pyruvate kinase, leading to the release of a molecule of ATP. In the cytosol, there are two alternative reactions to the plastidic pathway: EC 2.7.1.90 and EC 1.2.1.9. The former represents an alternative to EC 2.7.1.11; this reaction utilizes diphosphate rather than ATP to convert D-fructose-6-phosphate to fructose-1,6-bisphosphate. The plant cytosol lacks soluble inorganic alkaline pyrophosphatases (PPiases) and, consequently, contains higher concentrations of diphosphate (up to 0.3 mM ). It has been proposed that the utilization of pyrophosphate rather than that of ATP in glycolysis is favored under nutritional Pi deprivation or oxygen deficiency [PMID 15012287]. The latter reaction, EC 1.2.1.9, provides a bypass between D-glyceraldehyde-3-phosphate and 3-phospho-D-glycerate, which allows for their conversion without phosphorylation by a non-phosphorylating glyceraldehyde 3-P dehydrogenase [PMID 15012287, 16927206]. This reaction produces NADPH but not ATP. The overall process, which requires the initial investment of one molecule of ATP to produce fructose-1,6-bisphosphate, yields four molecules of ATP and two molecules of NADH for every molecule of hexose fed to the system. The fate of the final product of glycolysis, pyruvate, depends on the state of the oxygen supply and can be consumed, for example, by the TCA cycle via the formation acetyl-CoA in aerobic conditions, or degraded to ethanol or lactate under anaerobic conditions (see sucrose degradation to ethanol and lactate (anaerobic)).
